EMBL GEMs Clostridium acetireducens DSM 10703: Central Metabolism
Organism: Clostridium acetireducens DSM 10703
4 reactions and 3 genes.
The model file names no subsystems; reactions are grouped by the subsystem or pathway that their identifiers have in BiGG, VMH, KEGG or MetaCyc, so a group may be only a fragment of its pathway.

- Butanoyl-CoA <-> Isobutyryl-CoA in the cytosol. Isobutyryl-CoA mutase (EC 5.4.99.13), no gene assigned.
- Myo-Inositol + Nicotinamide adenine dinucleotide -> H+ + Nicotinamide adenine dinucleotide - reduced + 2-Inosose in the cytosol. Inositol 2-dehydrogenase (EC 1.1.1.18), encoded by WP_070110530.1.
- Acetoacetate + Succinyl-CoA -> Acetoacetyl-CoA + Succinate in the cytosol. 3-oxoacid CoA-transferase (Succinyl-CoA: acetoacetate) (EC 2.8.3.5), encoded by WP_070109996.1.
- ATP + Phosphate + Pyruvate -> AMP + H+ + Phosphoenolpyruvate + Diphosphate in the cytosol. Pyruvate,phosphate dikinase. (EC 2.7.9.1), encoded by WP_070109336.1.